Organism: Nocardia uniformis. Proteins placed by automatic annotation (unreviewed entries).

Member: glycine hydroxymethyltransferase (EC 2.1.2.1). Genes: glyA (HLB23_08510, A0A849BUP8)
  (6R)-5,10-methylene-5,6,7,8-tetrahydrofolate + glycine + H2O = (6S)-5,6,7,8-tetrahydrofolate + L-serine [RHEA:15481]
Member: methylenetetrahydrofolate reductase (NADH) (EC 1.5.1.54); methylenetetrahydrofolate reductase [NAD(P)H] (EC 1.5.1.20). Genes: HLB23_20280 (A0A849C346)
  (6S)-5-methyl-5,6,7,8-tetrahydrofolate + NAD(+) = (6R)-5,10-methylene-5,6,7,8-tetrahydrofolate + NADH + H(+) [RHEA:19821]
Member: methenyltetrahydrofolate cyclohydrolase (EC 3.5.4.9); methylenetetrahydrofolate dehydrogenase (NADP(+)) (EC 1.5.1.5). Genes: folD (HLB23_06075, A0A849BYV9)
  (6R)-5,10-methenyltetrahydrofolate + H2O = (6R)-10-formyltetrahydrofolate + H(+) [RHEA:23700]
  (6R)-5,10-methylene-5,6,7,8-tetrahydrofolate + NADP(+) = (6R)-5,10-methenyltetrahydrofolate + NADPH [RHEA:22812]

Pathway: tetrahydrofolate interconversion (one-carbon metabolism) in Nocardia uniformis.
